Glycolate biosynthesis in Palleronia pelagia

Class: Organic acid metabolism. Proteins placed by automatic annotation (unreviewed entries).

Sub-pathway: glycolate from 2-phosphoglycolate
Step 1 of 1: phosphoglycolate phosphatase (EC 3.1.3.18). Genes: SAMN04488011_102195 (A0A1H8D3U4)
  2-phosphoglycolate + H2O = glycolate + phosphate [RHEA:14369]
